Fatty acid beta-oxidation in Aspergillus ibericus CBS 121593

Class: Lipid metabolism. Proteins placed by automatic annotation (unreviewed entries).

Member: enoyl-CoA hydratase 2 (EC 4.2.1.119); (3R)-hydroxyacyl-CoA dehydrogenase (EC 1.1.1.n12). Genes: BO80DRAFT_428669 (A0A395GNC0)
  a (3R)-3-hydroxyacyl-CoA = a (2E)-enoyl-CoA + H2O [RHEA:26526]
  a (3R)-3-hydroxyacyl-CoA + NAD(+) = a 3-oxoacyl-CoA + NADH + H(+) [RHEA:32711]
Other members. Genes: BO80DRAFT_376941 (A0A395H8B0)
